Organism: Melopsittacus undulatus. Proteins placed by automatic annotation (unreviewed entries).

Sub-pathway: L-kynurenine from L-tryptophan
Step 1 of 2: tryptophan 2,3-dioxygenase (EC 1.13.11.11). Genes: TDO2 (A0A8C6NCS1)
  L-tryptophan + O2 = N-formyl-L-kynurenine [RHEA:24536]
Step 2 of 2: arylformamidase (EC 3.5.1.9). Genes: LOC101873103 (A0A8C6JM60)
  N-formyl-L-kynurenine + H2O = L-kynurenine + formate + H(+) [RHEA:13009]

Pathway: L-tryptophan degradation via kynurenine pathway (amino-acid degradation) in Melopsittacus undulatus.
